Transport, Outer Membrane in Vibrio mangrovi CECT 7927
Subsystem of EMBL GEMs Vibrio mangrovi CECT 7927, a genome-scale metabolic model of Vibrio mangrovi CECT 7927. It holds 35 reactions and 17 genes.
The model file names no subsystems; reactions are grouped by the subsystem or pathway that their identifiers have in BiGG, VMH, KEGG or MetaCyc, so a group may be only a fragment of its pathway.

1. 1,4-alpha-D-glucan transport via diffusion (extracellular to periplasm) irreversible (14GLUCANtexi), EC 2.4.1.161
   1,4-alpha-D-glucan [extracellular space] => 1,4-alpha-D-glucan [periplasm]
   Genes: WP_087481026.1

2. 3-methylbutanoic acid transport via diffusion (extracellular to periplasm) (3MBtex)
   3-Methylbutanoic acid [extracellular space] <=> 3-Methylbutanoic acid [periplasm]
   Genes: WP_087479432.1 or WP_087482064.1

3. Adenosine transport via diffusion (extracellular to periplasm) (ADNtex)
   Adenosine [extracellular space] <=> Adenosine [periplasm]
   Genes: WP_087480661.1

4. Arsenate transporter (extracellular to periplasm) (ASO4tex)
   Arsenate [extracellular space] <=> Arsenate [periplasm]
   Genes: WP_087479432.1 or WP_087482064.1

5. CHOLS LPAREN ex RPAREN (CHOLS_ex)
   Choline sulfate [extracellular space] <=> Choline sulfate [periplasm]

6. Chloramphenicol transport via TolC system (CMtpp)
   Chloramphenicol [periplasm] + H+ [periplasm] => H+ [cytosol] + Chloramphenicol [extracellular space]
   Genes: WP_087478907.1 and WP_087478908.1 and WP_087481259.1

7. Deoxyadenosine transport via diffusion (extracellular to periplasm) (DADNtex)
   Deoxyadenosine [extracellular space] <=> Deoxyadenosine [periplasm]
   Genes: WP_087480661.1

8. Deoxycytidine transport via diffusion (extracellular to periplasm) (DCYTtex)
   Deoxycytidine [extracellular space] <=> Deoxycytidine [periplasm]
   Genes: WP_087480661.1

9. Fatty acid (dodecanoate) transport via facilitated irreversible diffusion (extracellular to periplasm) (DDCAtexi)
   Dodecanoate (n-C12:0) [extracellular space] => Dodecanoate (n-C12:0) [periplasm]
   Genes: WP_087479720.1

10. Doxorubicin transport via TolC system (DOXRBCNtpp)
   Doxorubicin [periplasm] + H+ [periplasm] => H+ [cytosol] + Doxorubicin [extracellular space]
   Genes: WP_087478907.1 and WP_087478908.1 and WP_087481259.1

11. Deoxyuridine transport via diffusion (extracellular to periplasm) (DURItex)
   Deoxyuridine [extracellular space] <=> Deoxyuridine [periplasm]
   Genes: WP_087480661.1

12. Ferric 2,3-dihydroxybenzoylserine transport via ton system (extracellular) (FE3DHBZStonex)
   Ferric 2,3-dihydroxybenzoylserine [extracellular space] + H+ [periplasm] => H+ [cytosol] + Ferric 2,3-dihydroxybenzoylserine [periplasm]
   Genes: (WP_087479197.1 and WP_087479509.1 and WP_087479510.1 and WP_087481915.1) or (WP_087479197.1 and WP_087479509.1 and WP_087480068.1 and WP_087481915.1)

13. Fe-enterobactin transport via ton system (extracellular) (FEENTERtonex)
   Fe-enterobactin [extracellular space] + H+ [periplasm] => H+ [cytosol] + Fe-enterobactin [periplasm]

14. Fusidic acid transport via TolC system (FUSAtpp)
   Fusidic acid [periplasm] + H+ [periplasm] => H+ [cytosol] + Fusidic acid [extracellular space]
   Genes: WP_087478907.1 and WP_087478908.1 and WP_087481259.1

15. Guanine transport via diffusion (extracellular to periplasm) (GUAtex)
   Guanine [extracellular space] <=> Guanine [periplasm]
   Genes: WP_087479432.1 or WP_087480661.1 or WP_087482064.1

16. Hexadecanoate transport via facilitated irreversible diffusion (extracellular to periplasm) (HDCAtexi)
   Hexadecanoate (n-C16:0) [extracellular space] => Hexadecanoate (n-C16:0) [periplasm]
   Genes: WP_087479720.1

17. Hexadecenoate transport via facilitated irreversible diffusion (extracellular to periplasm) (HDCEAtexi)
   Hexadecenoate (n-C16:1) [extracellular space] => Hexadecenoate (n-C16:1) [periplasm]
   Genes: WP_087479720.1

18. 4-hydroxyphenylacetate transport via diffusion (extracellular to periplasm) (HPAtex)
   4-Hydroxyphenylacetate [extracellular space] <=> 4-Hydroxyphenylacetate [periplasm]
   Genes: WP_087479523.1 or WP_087481196.1 or WP_087481339.1 or WP_087481701.1

19. Isobutyrate transport via diffusion (extracellular to periplasm) (IBTtex)
   Isobutyrate [extracellular space] <=> Isobutyrate [periplasm]
   Genes: WP_087479432.1 or WP_087482064.1

20. Inosine transport via diffusion (extracellular to periplasm) (INStex)
   Inosine [extracellular space] <=> Inosine [periplasm]
   Genes: WP_087480661.1

21. MaltoseMaltotriose transport via diffusion (extracellular to periplasm) irreversible (MALTtexi)
   Maltose [extracellular space] => Maltose [periplasm]
   Genes: WP_087481026.1

22. Minocycline transport via TolC system (MINCYCtpp)
   H+ [periplasm] + Minocycline [periplasm] => H+ [cytosol] + Minocycline [extracellular space]
   Genes: WP_087478907.1 and WP_087478908.1 and WP_087481259.1

23. Octadecanoate transport via facilitated irreversible diffusion (extracellular to periplasm) (OCDCAtexi)
   Octadecanoate (n-C18:0) [extracellular space] => Octadecanoate (n-C18:0) [periplasm]
   Genes: WP_087479720.1

24. Octadecenoate (n-C18:1) transport via facilitated irreversible diffusion (extracellular to periplasm) (OCDCEAtexi)
   Octadecenoate (n-C18:1) [extracellular space] => Octadecenoate (n-C18:1) [periplasm]
   Genes: WP_087479720.1

25. Oxalate:Formate antiporter (extracellular to periplasm) (OXFOtex)
   Oxalate [extracellular space] <=> Oxalate [periplasm]
   Genes: WP_087479432.1 or WP_087482064.1

26. Salmochelin S4 Fe III transport via ton system extracellular (SALCHS4FEtonex)
   H+ [periplasm] + Salmochelin-S4-Fe-III [extracellular space] => H+ [cytosol] + Salmochelin-S4-Fe-III [periplasm]
   Genes: (WP_087479197.1 and WP_087479509.1 and WP_087479510.1 and WP_087481915.1) or (WP_087479197.1 and WP_087479509.1 and WP_087480068.1 and WP_087481915.1)

27. Toluene  outer membrane porin transport (TOLtex)
   Toluene [extracellular space] <=> Toluene [periplasm]
   Genes: WP_087479432.1 or WP_087482064.1

28. Tetradecanoate transport via facilitated irreversible diffusion (extracellular to periplasm) (TTDCAtexi)
   Tetradecanoate (n-C14:0) [extracellular space] => Tetradecanoate (n-C14:0) [periplasm]
   Genes: WP_087479720.1

29. Tetradecenoate transport via facilitated irreversible diffusion (extracellular to periplasm) (TTDCEAtexi)
   Tetradecenoate (n-C14:1) [extracellular space] => Tetradecenoate (n-C14:1) [periplasm]
   Genes: WP_087479720.1

30. Tetracycline transport via TolC system (TTRCYCtpp)
   H+ [periplasm] + Tetracycline [periplasm] => H+ [cytosol] + Tetracycline [extracellular space]
   Genes: WP_087478907.1 and WP_087478908.1 and WP_087481259.1

31. Uridine transport via diffusion (extracellular to periplasm) (URItex)
   Uridine [extracellular space] <=> Uridine [periplasm]
   Genes: WP_087480661.1

32. Novobiocin transport via diffusion (extracellular to periplasm) (NOVBCNtex)
   Novobiocin [extracellular space] <=> Novobiocin [periplasm]
   Genes: none (spontaneous)

33. Novobiocin transport via TolC system (NOVBCNtpp)
   H+ [periplasm] + Novobiocin [periplasm] => H+ [cytosol] + Novobiocin [extracellular space]
   Genes: WP_087478907.1 and WP_087478908.1 and WP_087481259.1

34. Rifampin transport via diffusion (extracellular to periplasm) (RFAMPtex)
   Rifampin [extracellular space] <=> Rifampin [periplasm]
   Genes: none (spontaneous)

35. Rifampin transport via TolC system (RFAMPtpp)
   H+ [periplasm] + Rifampin [periplasm] => H+ [cytosol] + Rifampin [extracellular space]
   Genes: WP_087478907.1 and WP_087478908.1 and WP_087481259.1